Glycolysis in Suillus luteus UH-Slu-Lm8-n1

Class: Carbohydrate degradation. Proteins placed by automatic annotation (unreviewed entries).

Sub-pathway: D-glyceraldehyde 3-phosphate and glycerone phosphate from D-glucose
Step 1 of 4: hexokinase (EC 2.7.1.1). Genes: CY34DRAFT_808994 (A0A0D0AWJ5)
  a D-hexose + ATP = a D-hexose 6-phosphate + ADP + H(+) [RHEA:22740]
  D-fructose + ATP = D-fructose 6-phosphate + ADP + H(+) [RHEA:16125]
Step 2 of 4: glucose-6-phosphate isomerase (EC 5.3.1.9). Genes: pgi (CY34DRAFT_26984, A0A0C9Z8A5)
  alpha-D-glucose 6-phosphate = beta-D-fructose 6-phosphate [RHEA:11816]
Step 3 of 4: 6-phosphofructokinase (EC 2.7.1.11). Genes: CY34DRAFT_802022 (A0A0D0ATQ3)
  beta-D-fructose 6-phosphate + ATP = beta-D-fructose 1,6-bisphosphate + ADP + H(+) [RHEA:16109]
Step 4 of 4: fructose-bisphosphate aldolase (EC 4.1.2.13). Genes: CY34DRAFT_162097 (A0A0D0BFP3)
  beta-D-fructose 1,6-bisphosphate = D-glyceraldehyde 3-phosphate + dihydroxyacetone phosphate [RHEA:14729]

Sub-pathway: D-glyceraldehyde 3-phosphate from glycerone phosphate
Step 1 of 1: triose-phosphate isomerase (EC 5.3.1.1). Genes: CY34DRAFT_803323 (A0A0D0BKW5)
  D-glyceraldehyde 3-phosphate = dihydroxyacetone phosphate [RHEA:18585]

Sub-pathway: pyruvate from D-glyceraldehyde 3-phosphate
Step 1 of 5: glyceraldehyde-3-phosphate dehydrogenase (phosphorylating) (EC 1.2.1.12); glyceraldehyde-3-phosphate dehydrogenase (NAD(P)(+)) (phosphorylating) (EC 1.2.1.59). Genes: CY34DRAFT_801637 (A0A0D0A5N5)
  D-glyceraldehyde 3-phosphate + phosphate + NAD(+) = (2R)-3-phospho-glyceroyl phosphate + NADH + H(+) [RHEA:10300]
Step 3 of 5: phosphoglycerate mutase (2,3-diphosphoglycerate-dependent) (EC 5.4.2.11); phosphoglycerate mutase (2,3-diphosphoglycerate-independent) (EC 5.4.2.12). Genes: CY34DRAFT_811677 (A0A0D0ANX7)
  (2R)-2-phosphoglycerate = (2R)-3-phosphoglycerate [RHEA:15901]
Step 4 of 5: phosphopyruvate hydratase (EC 4.2.1.11). Genes: CY34DRAFT_77968 (A0A0D0BR13)
  (2R)-2-phosphoglycerate = phosphoenolpyruvate + H2O [RHEA:10164]
Step 5 of 5: pyruvate kinase (EC 2.7.1.40). Genes: CY34DRAFT_409306 (A0A0D0BKF0)
  pyruvate + ATP = phosphoenolpyruvate + ADP + H(+) [RHEA:18157]

Not placed at a step:
Other members. Genes: CY34DRAFT_804313 (A0A0D0B9K9)
